TCA cycle, glyoxylate bypass in Neomicrococcus aestuarii B18

Genome GCF_001887245.1 (Actinomycetota); 2 of 2 orthologous groups present.

- AceA, Isocitrate lyase (COG2224; EC 4.1.3.1): BHE16_RS06615 (WP_071894205.1, 436 aa)
- AceB, Malate synthase (COG2225; EC 2.3.3.9): BHE16_RS06620 (WP_071894206.1, 545 aa)
